Tetrahydrofolate interconversion in Syntrophobacter fumaroxidans MPOB

Class: One-carbon metabolism. Proteins placed by automatic annotation (unreviewed entries).

Member: methylenetetrahydrofolate reductase (NADH) (EC 1.5.1.54); methylenetetrahydrofolate reductase [NAD(P)H] (EC 1.5.1.20). Genes: Sfum_3130 (A0LN01)
  (6S)-5-methyl-5,6,7,8-tetrahydrofolate + NAD(+) = (6R)-5,10-methylene-5,6,7,8-tetrahydrofolate + NADH + H(+) [RHEA:19821]
